phosphatidylcholine biosynthesis III

Organism: Musa acuminata
Source: BananaCyc enzyme list, placed on PMN pathways by enzyme name (computationally predicted pathway/genome database)

Reactions in order:
1. S-adenosyl-L-methionine + O-phosphoethanolamine => H+ + S-adenosyl-L-homocysteine + N-methylethanolamine phosphate (EC 2.1.1.103; 2.1.1.103-RXN)
   enzyme: phosphoethanolamine N-methyltransferase, encoded by MA01_G06280, MA11_G10840, MA03_G09000, MA07_G22350
2. H+ + N-methylethanolamine phosphate + CTP => CDP-N-methylethanolamine + diphosphate (EC 2.7.7.57; 2.7.7.57-RXN)
   no enzyme is linked to this step in the database
3. CDP-N-methylethanolamine + a 1,2-diacyl-sn-glycerol => a phosphatidyl-N-methylethanolamine + CMP + H+ (EC 2.7.8; RXN4FS-1)
   no enzyme is linked to this step in the database
4. S-adenosyl-L-methionine + a phosphatidyl-N-methylethanolamine => a phosphatidyl-N-dimethylethanolamine + H+ + S-adenosyl-L-homocysteine (EC 2.1.1.71; 2.1.1.71-RXN)
   enzyme: phosphatidyl-N-methylethanolamine N-methyltransferase, encoded by MA06_G04250, MA05_G04290
5. S-adenosyl-L-methionine + a phosphatidyl-N-dimethylethanolamine => a phosphatidylcholine + S-adenosyl-L-homocysteine + H+ (EC 2.1.1.71; RXN4FS-2)
   no enzyme is linked to this step in the database

Genes (6): MA01_G06280, MA11_G10840, MA03_G09000, MA07_G22350, MA06_G04250, MA05_G04290

Identifier: PWY4FS-3
Pathway class: Phosphatidylcholine Biosynthesis
Evidence in the reference record: experimental
References: PMID 16666464, 16666397, 7998981

Summary (from the reference record of this pathway):
Phosphatidylcholine is one of the major constituents of membrane phospholipids (see superpathway of phospholipid biosynthesis II (plants)). The phosphatidylcholine biosynthetic pathways vary among different organisms. There are at least four alternative routes have been reported in plants. Two additional routes were reported in animals[PMID 438165] and bacteria[PMID 10858449]. 1) The Kennedy pathway (phosphatidylcholine biosynthesis I) depends on choline kinase and on the availability of choline. 2) The second pathway (phosphatidylcholine biosynthesis II) depends on three consecutive N-methylation steps that are carried out on phospho-bases, phosphoethanolamine, phospho-N-methylethanolamine, and phospho-N-dimethylethanolamine. 3) The third pathway (depicted here) depends on an initial N-methylation with phospho-base phosphoethanolamine, and followed by two downstream N-methylations on phosphatidyl-bases, phosphatidyl-N-methylethanolamine and phosphatidyl-N-dimethylethanolamine. In plants, phosphatidyl-N-methylethanolamine is believed to be derived from CDP-methylethanolamine, whereas in animals, it is a direct methylation product from phosphatidylethanolamine[PMID 438165]. 4) The forth pathway (phosphatidylcholine biosynthesis IV) depends on two N-methylations with phospho-base phosphoethanolamine and phospho-N-methylethanolamine, followed by a downstream N-methylation on phosphatidyl-base phosphatidyl-N-dimethylethanolamine. Radio tracer experiments with crude cell extracts suggested such a pathway in soybean and carrot [PMID 16666464].
